Chorismate biosynthesis in Acidipropionibacterium jensenii

Class: Metabolic intermediate biosynthesis. Proteins placed by automatic annotation (unreviewed entries).

Sub-pathway: chorismate from D-erythrose 4-phosphate and phosphoenolpyruvate
Step 1 of 7: 3-deoxy-7-phosphoheptulonate synthase (EC 2.5.1.54). Genes: aroH (NCTC13652_00731, A0A448NX51)
  D-erythrose 4-phosphate + phosphoenolpyruvate + H2O = 7-phospho-2-dehydro-3-deoxy-D-arabino-heptonate + phosphate [RHEA:14717]
Step 2 of 7: 3-dehydroquinate synthase (EC 4.2.3.4). Genes: aroB (NCTC13652_00289, A0A3S4W6V5)
  7-phospho-2-dehydro-3-deoxy-D-arabino-heptonate = 3-dehydroquinate + phosphate [RHEA:21968]
Step 3 of 7: 3-dehydroquinate dehydratase (EC 4.2.1.10). Genes: aroQ (NCTC13652_02468, A0A448P1Z5)
  3-dehydroquinate = 3-dehydroshikimate + H2O [RHEA:21096]
Step 5 of 7: shikimate kinase (EC 2.7.1.71). Genes: aroK (NCTC13652_00290, A0A3S4V542)
  shikimate + ATP = 3-phosphoshikimate + ADP + H(+) [RHEA:13121]
Step 6 of 7: 3-phosphoshikimate 1-carboxyvinyltransferase (EC 2.5.1.19). Genes: aroA (NCTC13652_00922, A0A3S4YWG2)
  3-phosphoshikimate + phosphoenolpyruvate = 5-O-(1-carboxyvinyl)-3-phosphoshikimate + phosphate [RHEA:21256]
Step 7 of 7: chorismate synthase (EC 4.2.3.5). Genes: aroC (NCTC13652_00291, A0A3S4WV71)
  5-O-(1-carboxyvinyl)-3-phosphoshikimate = chorismate + phosphate [RHEA:21020]
